Pathway: Pantothenate and CoA biosynthesis - Rhodococcus sacchari
KEGG pathway rsf00770
Organism: Rhodococcus sacchari (Prokaryotes > Bacteria > Actinomycetota > Rhodococcus)
Projected from a reference pathway through KEGG orthologs, so not all of it need apply to this organism.
Only part of this genome's gene assignments is listed here.
Class: Metabolism > Metabolism of cofactors and vitamins

[Coenzyme A biosynthesis, pantothenate => CoA (module M00120, complete in this genome)]
Step 1: Pantothenate => D-4'-Phosphopantothenate. ATP + Pantothenate <=> ADP + D-4'-Phosphopantothenate (R03018, EC 2.7.1.33). Catalysed by type I pantothenate kinase: coaA (OED52_05085).
Step 2: D-4'-Phosphopantothenate => (R)-4'-Phosphopantothenoyl-L-cysteine. Reaction R04230 or R04231.
Step 3: (R)-4'-Phosphopantothenoyl-L-cysteine => Pantetheine 4'-phosphate. Reaction R03269.
Step 4: Pantetheine 4'-phosphate <=> Dephospho-CoA. ATP + Pantetheine 4'-phosphate <=> Diphosphate + Dephospho-CoA (R03035, EC 2.7.7.3). Catalysed by pantetheine-phosphate adenylyltransferase: coaD (OED52_08270).
Step 5: Dephospho-CoA => CoA. ATP + Dephospho-CoA <=> ADP + CoA (R00130, EC 2.7.1.24). Catalysed by dephospho-CoA kinase: coaE (OED52_11515).

[Pantothenate biosynthesis, valine/L-aspartate => pantothenate (module M00119, partly present)]
Step 1: L-Valine <=> 3-Methyl-2-oxobutanoic acid. Reaction R01214.
Step 2: 3-Methyl-2-oxobutanoic acid => 2-Dehydropantoate. 5,10-Methylenetetrahydrofolate + 3-Methyl-2-oxobutanoic acid + H2O <=> Tetrahydrofolate + 2-Dehydropantoate (R01226, EC 2.1.2.11). Catalysed by 3-methyl-2-oxobutanoate hydroxymethyltransferase: panB (OED52_12515).
Step 3: 2-Dehydropantoate <=> (R)-Pantoate. Reaction R02472.
Step 4: New starting compound: L-Aspartate => beta-Alanine. L-Aspartate <=> beta-Alanine + CO2 (R00489, EC 4.1.1.11). Catalysed by aspartate 1-decarboxylase: OED52_02015, OED52_05105.
Step 5: (R)-Pantoate + beta-Alanine => Pantothenate. ATP + (R)-Pantoate + beta-Alanine <=> AMP + Diphosphate + Pantothenate (R02473, EC 6.3.2.1). Catalysed by pantoate--beta-alanine ligase: panC (OED52_02010).

[Further reactions]
* Pyruvate => (S)-2-Acetolactate. (S)-2-Acetolactate + CO2 <=> 2 Pyruvate (R00226, EC 2.2.1.6). Catalysed by acetolactate synthase I/II/III large subunit: OED52_13135; acetolactate synthase I/III small subunit: ilvN (OED52_13130).
* (S)-2-Acetolactate => (R)-2,3-Dihydroxy-3-methylbutanoate. (R)-2,3-Dihydroxy-3-methylbutanoate + NADP+ <=> (S)-2-Acetolactate + NADPH + H+ (R04439, EC 1.1.1.86). Catalysed by ketol-acid reductoisomerase: ilvC (OED52_13125).
* (R)-2,3-Dihydroxy-3-methylbutanoate => 3-Methyl-2-oxobutanoic acid. (R)-2,3-Dihydroxy-3-methylbutanoate <=> 3-Methyl-2-oxobutanoic acid + H2O (R04441, EC 4.2.1.9). Catalysed by dihydroxy-acid dehydratase: ilvD (OED52_13145), ilvD (OED52_18920).
* 3-Ureidopropionate => beta-Alanine. 3-Ureidopropionate + H2O <=> beta-Alanine + CO2 + Ammonia (R00905, EC 3.5.1.6). Catalysed by beta-ureidopropionase / N-carbamoyl-L-amino-acid hydrolase: OED52_08015.
* Pantetheine => Pantetheine 4'-phosphate. ATP + Pantetheine <=> ADP + Pantetheine 4'-phosphate (R02971, EC 2.7.1.33). Catalysed by type I pantothenate kinase: coaA.
* N-((R)-Pantothenoyl)-L-cysteine => (R)-4'-Phosphopantothenoyl-L-cysteine. ATP + N-((R)-Pantothenoyl)-L-cysteine <=> ADP + (R)-4'-Phosphopantothenoyl-L-cysteine (R04391, EC 2.7.1.33). Catalysed by type I pantothenate kinase: coaA.

[Modules complete in this genome]
* Valine/isoleucine biosynthesis, pyruvate => valine / 2-oxobutanoate => isoleucine (M00019)
* Coenzyme A biosynthesis, pantothenate => CoA (M00120)
